One subsystem of 16bestgem Fragilariopsis cylindrus, a genome-scale metabolic model of Fragilariopsis cylindrus: 6 reactions and 10 genes.

reaction | equation | compartment | EC | gene rule | PMID
Chorismate pyruvate-lyase (amino-accepting) | chorismate + L-glutamine -> H+ + anthranilate + L-glutamate + pyruvate | cytosol | - | (FRACYDRAFT_179115) or (FRACYDRAFT_207678) or (FRACYDRAFT_179115 and FRACYDRAFT_179168) or (FRACYDRAFT_180417) | -
anthranilate phosphoribosyltransferase | diphosphate + N-(5-phosphoribosyl)-anthranilate <-> anthranilate + 5-phospho-α-D-ribose 1-diphosphate | cytosol | - | FRACYDRAFT_196763 | -
N-(5-Phospho-beta-D-ribosyl)anthranilate ketol-isomerase | N-(5-phosphoribosyl)-anthranilate -> 1-(2-carboxyphenylamino)-1-deoxy-D-ribulose 5-phosphate | cytosol | - | (FRACYDRAFT_179115) or (FRACYDRAFT_179115 and FRACYDRAFT_179168) or (FRACYDRAFT_207678) or (FRACYDRAFT_270934) | -
indole-3-glycerol-phosphate synthase | H+ + 1-(2-carboxyphenylamino)-1-deoxy-D-ribulose 5-phosphate -> (1S,2R)-1-C-(indol-3-yl)glycerol 3-phosphate + CO2 + H2O | cytosol | - | (FRACYDRAFT_179115) or (FRACYDRAFT_152224) or (FRACYDRAFT_270934) or (FRACYDRAFT_179115 and FRACYDRAFT_179168) or (FRACYDRAFT_207678) or (FRACYDRAFT_179168) or (FRACYDRAFT_178087) | -
(1S,2R)-1-C-(indol-3-yl)glycerol 3-phosphate | (1S,2R)-1-C-(indol-3-yl)glycerol 3-phosphate <-> indole + D-glyceraldehyde 3-phosphate | cytosol | - | (FRACYDRAFT_179115) or (FRACYDRAFT_169676 and FRACYDRAFT_251137) or (FRACYDRAFT_179115 and FRACYDRAFT_179168) or (FRACYDRAFT_207678) | -
tryptophan synthase subunit beta | L-serine + indole -> L-tryptophan + H2O | cytosol | - | FRACYDRAFT_251137 | -

Genes: FRACYDRAFT_179115, FRACYDRAFT_207678, FRACYDRAFT_179168, FRACYDRAFT_180417, FRACYDRAFT_152224, FRACYDRAFT_270934, FRACYDRAFT_178087, FRACYDRAFT_196763, FRACYDRAFT_169676, FRACYDRAFT_251137

Subsystem: L-tryptophan biosynthesis